One subsystem of 2029117.3 (emmamglass/ProbioticsAndWomensHealth), a genome-scale metabolic model of Vandammella animalimorsus: 24 reactions and 45 genes.
The model file names no subsystems; reactions are grouped by the subsystem or pathway that their identifiers have in BiGG, VMH, KEGG or MetaCyc, so a group may be only a fragment of its pathway.
Identifiers like dfc:DFI_08260 are KEGG genes, often of other species, which seem to stand in for this genome's matching genes.

reaction | equation | compartment | EC | gene rule | PMID
Phenylalanine Transaminase | Phenylpyruvate + L-Glutamate ⇌ L-Phenylalanine + 2-Oxoglutarate | cytosol | 2.6.1.1, 2.6.1.5, 2.6.1.57 | dfc:DFI_08260 or amon:H9L24_05270 or vit:ADP71_33620 or dia:Dtpsy_2532 or pmut:DPM13_18890 | -
L-Phenylalanine,Tetrahydrobiopterin:Oxygen Oxidoreductase (4-Hydroxylating) | Tetrahydrobiopterin + O2 + L-Phenylalanine → H2O + L-Tyrosine + Dihydrobiopterin | cytosol | 1.14.16.1 | hpse:HPF_08800 | -
L-Phenylalanine Carboxy-Lyase (Phenylethylamine-Forming) | L-Phenylalanine + H+ → Phenethylamine + CO2 | cytosol | 4.1.1.28, 4.1.1.53 | mag:amb2852 | -
N-Benzoylglycine amidohydrolase | Hippurate + H2O ⇌ Glycine + Benzoate | cytosol | 3.5.1.32 | dac:Daci_0943 or vpe:Varpa_5955 | -
2-phenylacetamide amidohydrolase | 2-Phenylacetamide + H2O + H+ ⇌ PACT + NH3 | cytosol | 3.5.1.4 | vei:Veis_0353 or lagg:B0E33_10030 | -
Phenylacetate-Coa Ligase | ATP + CoA + PACT → Phenylacetyl-CoA + PPi + AMP + 2 H+ | cytosol | 6.2.1.30 | dba:Dbac_1405 or dov:DSCO28_35770 or dwd:DSCW_47150 or dalk:DSCA_28400 or ack:C380_02680 | -
phenylacetyl-CoA:quinone oxidoreductase | 2 Chinone + H2O + Phenylacetyl-CoA ⇌ Phenylglyoxylyl-CoA + 2 Quinol | cytosol | 1.17.5.1 | tmz:Tmz1t_0200 or doe:DENOEST_1290 | -
phenylglyoxylyl-CoA hydrolase | H2O + Phenylglyoxylyl-CoA → Benzoylformate + CoA + H+ | cytosol | 3.1.2.25 | tmz:Tmz1t_0200 or doe:DENOEST_1290 | -
R09840 | H2O + Phenylacetyl-CoA → 2-phenylacetate + CoA + H+ | cytosol | 3.1.2.- | tom:BWR18_15940 or cpra:CPter91_2368 | -
3-oxo-5,6-dehydrosuberyl-CoA thiolase | (5Z)-7-carboxy-3-oxohept-5-enoyl-CoA + CoA ⇌ 5-Carboxy-2-pentenoyl-CoA + Acetyl-CoA | cytosol | 2.3.1.16 | aalg:AREALGSMS7_02917 or aez:C3E78_16840 or pars:DRW48_01695 or nfa:NFA_41970 or mox:DAMO_2567 or psuu:Psuf_001480 | -
Acetaldehyde Dehydrogenase (Acetylating) | NAD + CoA + Acetaldehyde ⇌ NADH + Acetyl-CoA + H+ | cytosol | 1.2.1.10 | hee:hmeg3_19560 | -
Succinyl-CoA:acetyl-CoA C-acyltransferase | Acetyl-CoA + Succinyl-CoA ⇌ 3-Oxoadipyl-CoA + CoA | cytosol | 2.3.1.-, 2.3.1.16, 2.3.1.174 | vff:VITFI_CDS1606 | -
3-Hydroxyadipyl-Coa Dehydrogenase | NAD + (3S)-3-Hydroxyadipyl-CoA ⇌ NADH + H+ + 3-Oxoadipyl-CoA | cytosol | 1.1.1.157, 1.1.1.35 | ack:C380_02825 | -
2,3-Dehydroadipyl-Coa Hydratase | (3S)-3-Hydroxyadipyl-CoA ⇌ H2O + 5-Carboxy-2-pentenoyl-CoA | cytosol | 4.2.1.17 | mcht:MCHIJ_42380 or vaa:AX767_18515 or cke:B5M06_08615 or sthr:BXT84_12400 or ahu:A6A40_04735 or dex:HWD60_13890 or lhk:LHK_01857 | -
2-(1,2-Epoxy-1,2-Dihydrophenyl)Acetyl-Coa Isomerase | 2-Oxepin-2(3H)-ylideneacetyl-CoA → 2-(1,2-Epoxy-1,2-dihydrophenyl)acetyl-CoA | cytosol | 5.3.3.18 | aalg:AREALGSMS7_02917 or aez:C3E78_16840 or pars:DRW48_01695 or nfa:NFA_41970 or mox:DAMO_2567 or psuu:Psuf_001480 | -
4-Hydroxy-2-Oxopentanoate Pyruvate-Lyase (Acetaldehyde-Forming) | Pyruvate + Acetaldehyde ⇌ 4-Hydroxy-2-oxovalerate | cytosol | 4.1.3.39 | ajo:RZ95_18605 or rin:ACS15_4683 | -
2-oxopent-4-enoate hydratase | Oxopent-4-enoate + H2O ⇌ 4-Hydroxy-2-oxovalerate | cytosol | 4.2.1.80 | boj:CBF45_17000 or amon:H9L24_03475 or drg:H9K76_22945 | -
Phenylpyruvate Dioxygenase | O2 + Phenylpyruvate → 2-Hydroxyphenylacetate + CO2 | cytosol | 1.13.11.27 | ctt:CtCNB1_3836 | -
trans-Cinnamate,NADH:oxygen oxidoreductase (2,3-hydroxylating) | (E)-Cinnamate + NADH + O2 + H+ → cis-3-(3-Carboxyethenyl)-3,5-cyclohexadiene-1,2-diol + NAD | cytosol | 1.14.12.19 | palg:HFP57_10440 | -
3-phenylpropanoate,NADH:oxygen oxidoreductase (2,3-hydroxylating) | Phenylpropanoate + NADH + O2 + H+ → cis-3-(3-carboxyethyl)-3,5-cyclohexadiene-1,2-diol + NAD | cytosol | 1.14.12.19 | palg:HFP57_10440 | -
2,3-dihydroxycinnamate 1,2-dioxygenase | 2,3-dihydroxicinnamic acid + O2 → 2-Hydroxy-6-ketononatrienedioate + H+ | cytosol | 1.13.11.16 | boj:CBF45_02880 | -
2-hydroxy-6-ketononotrienedioate hydrolase | 2-Hydroxy-6-ketononatrienedioate + H2O → H+ + Fumarate + Oxopent-4-enoate | cytosol | 3.7.1.-, 3.7.1.14 | kgy:EHF36_03280 | -
2,3-dihydroxypheylpropionate 1,2-dioxygenase | 2,3-Dihydroxyphenylpropanoate + O2 → H+ + 2-Hydroxy-6-oxonona-2,4-diene-1,9-dioate | cytosol | 1.13.11.16 | boj:CBF45_02880 | -
2-Hydroxy-6-Oxonona-2,4-Diene-1,9-Dioate Succinylhydrolase | 2-Hydroxy-6-oxonona-2,4-diene-1,9-dioate + H2O → Succinate + H+ + Oxopent-4-enoate | cytosol | 3.7.1.-, 3.7.1.14 | kgy:EHF36_03280 | -

Subsystem: Phenylalanine metabolism